# ABC transporters - Methanobacterium formicicum BRM9
KEGG pathway mfc02010
Organism: Methanobacterium formicicum BRM9 (Prokaryotes > Archaea > Methanobacteriota > Methanobacterium)
Genes are placed on KEGG's reference pathway by orthology. The organism may not use every step.
Class: Environmental Information Processing > Membrane transport

The ATP-binding cassette (ABC) transporters form one of the largest known protein families, and are widespread in bacteria, archaea, and eukaryotes. They couple ATP hydrolysis to active transport of a wide variety of substrates such as ions, sugars, lipids, sterols, peptides, proteins, and drugs. The structure of a prokaryotic ABC transporter usually consists of three components; typically two integral membrane proteins each having six transmembrane segments, two peripheral proteins that bind and hydrolyze ATP, and a periplasmic (or lipoprotein) substrate-binding protein. Many of the genes for the three components form operons as in fact observed in many bacterial and archaeal genomes. On the other hand, in a typical eukaryotic ABC transporter, the membrane spanning protein and the ATP-binding protein are fused, forming a multi-domain protein with the membrane-spanning domain (MSD) and the nucleotide-binding domain (NBD).

Interactions and regulation (reference wiring, genes placed by orthology)
  Key: -> activation, -| inhibition, => induced expression, =| repressed expression, --- binding, -+- dissociation, ..> indirect effect, -/- lost interaction, ... state change.
  Orthophosphate is linked to the complex of pstB + pstA + pstC + pstS1/pstS2 (relation type not given)
  Molybdate/Tungstate is linked to the complex of BRM9_0186 [wtpC] + BRM9_0187 [wtpB] + wtpA (relation type not given)
  Lipopolysaccharide is linked to the complex of BRM9_0681 [wzt] + BRM9_0682 [wzm] (relation type not given)
  Alkanesulfonate is linked to the complex of BRM9_0123 [ssuB] + BRM9_0124 [ssuC] + BRM9_0125 [ssuA] (relation type not given)
  Bacitracin is linked to the complex of BRM9_2182 [bcrA] + BRM9_2181 [bcrB] (relation type not given)
  Lipoprotein is linked to BRM9_2192 [lolD] (relation type not given)
  Zinc cation is linked to the complex of BRM9_1057 [znuC] + BRM9_1058 [znuB] + BRM9_1056 [znuA] (relation type not given)
  Cobalt ion is linked to the complex of cbiQ1/cbiQ3 + cbiM1/cbiM2/cbiM3 + cbiO1/cbiO4 + cbiN1/cbiN2 (relation type not given)
  Nickel is linked to the complex of cbiQ1/cbiQ3 + cbiM1/cbiM2/cbiM3 + cbiO1/cbiO4 (relation type not given)
  Biotin is linked to BRM9_1865 [bioY] (relation type not given)
  Biotin is linked to the complex of cbiQ2 + BRM9_1865 [bioY] (relation type not given)

Genes
  wtpA (BRM9_0188): tungstate ABC transporter substrate-binding protein WtpA [K15495]
  BRM9_0187: tungstate ABC transporter permease protein [K15496]
  BRM9_0186: tungstate ABC transporter ATP-binding protein [K15497; EC 7.3.2.5, 7.3.2.6]
  BRM9_0125: nitrate/sulfonate/bicarbonate ABC transporter substrate-binding protein [K15553]
  BRM9_0124: nitrate/sulfonate/bicarbonate ABC transporter permease protein [K15554]
  BRM9_0123: nitrate/sulfonate/bicarbonate ABC transporter ATP-binding protein [K15555; EC 7.6.2.14]
  pstS1 (BRM9_0784): phosphate ABC transporter phosphate-binding protein PstS1 [K02040]
  pstS2 (BRM9_0785): phosphate ABC transporter phosphate-binding protein PstS2 [K02040]
  pstC (BRM9_0783): phosphate ABC transporter permease protein PstC [K02037]
  pstA (BRM9_0782): phosphate ABC transporter permease protein PstA [K02038]
  pstB (BRM9_0781): phosphate transport system ATP-binding protein PstB [K02036; EC 7.3.2.1]
  BRM9_1056: zinc ABC transporter substrate-binding protein [K09815]
  BRM9_1058: zinc ABC transporter permease protein [K09816]
  BRM9_1057: zinc ABC transporter ATP-binding protein [K09817; EC 7.2.2.20]
  cbiN1 (BRM9_1530): cobalt transport protein CbiN1 [K02009]
  cbiN2 (BRM9_1721): cobalt transport protein CbiN2 [K02009]
  cbiM1 (BRM9_1531): cobalamin biosynthesis protein CbiM1 [K02007]
  cbiM2 (BRM9_1717): cobalamin biosynthesis protein CbiM2 [K02007]
  cbiM3 (BRM9_1720): cobalamin biosynthesis protein CbiM3 [K02007]
  cbiQ1 (BRM9_1529): cobalt ABC transporter permease protein CbiQ1 [K02008]
  cbiQ3 (BRM9_1722): cobalt ABC transporter permease protein CbiQ3 [K02008]
  cbiO1 (BRM9_1528): cobalt ABC transporter ATP-binding protein CbiO1 [K02006]
  cbiO4 (BRM9_1723): cobalt ABC transporter ATP-binding protein CbiO4 [K02006]
  BRM9_1865: BioY family protein [K03523]
  cbiQ2 (BRM9_1702): cobalt ABC transporter permease protein CbiQ2 [K16785]
  BRM9_0682: polysaccharide/polyol phosphate ABC transporter permease protein [K09690]
  BRM9_0681: polysaccharide/polyol phosphate ABC transporter ATP-binding protein [K09691; EC 7.5.2.14]
  BRM9_2181: bacitracin ABC transporter permease protein [K19310]
  BRM9_2182: bacitracin ABC transporter ATP-binding protein [K19309]
  BRM9_2192: ABC transporter ATP-binding protein [K09810; EC 7.6.2.-]
